Poly(ribitol phosphate) teichoic acid biosynthesis in Streptococcus sanguinis SK36

Class: Cell wall biogenesis. Proteins placed by automatic annotation (unreviewed entries).

Member: D-ribitol-5-phosphate cytidylyltransferase (EC 2.7.7.40). Genes: tarI (SSA_2214, A3CQX4)
  D-ribitol 5-phosphate + CTP + H(+) = CDP-L-ribitol + diphosphate [RHEA:12456]
